Organism: Ruania alkalisoli. Proteins placed by automatic annotation (unreviewed entries).

Sub-pathway: (S)-lactate from pyruvate
Step 1 of 1: L-lactate dehydrogenase (EC 1.1.1.27). Genes: ldh (IM660_07800, A0A7M1SX25)
  (S)-lactate + NAD(+) = pyruvate + NADH + H(+) [RHEA:23444]

Pathway: pyruvate fermentation to lactate (fermentation) in Ruania alkalisoli.
